Protein biosynthesis > ribosome biogenesis > rRNA biosynthesis > post-transcriptional rRNA modification > pseudouridylation > H/ACA small nucleolar ribonucleoprotein (snoRNP) rRNA pseudouridylation complex > core component Nop10
Coffea canephora, MapMan bin assignment (PLAZA 5.0)

Identifier: 17.1.1.2.2.1.3
Parent bin: Protein biosynthesis > ribosome biogenesis > rRNA biosynthesis > post-transcriptional rRNA modification > pseudouridylation > H/ACA small nucleolar ribonucleoprotein (snoRNP) rRNA pseudouridylation complex

Genes assigned to this bin (1):
- Cc08_g00200
